1229621.4 (emmamglass/ProbioticsAndWomensHealth): Methane metabolism
Organism: Anaerostipes rhamnosivorans
11 reactions and 37 genes.
The model file names no subsystems; reactions are grouped by the subsystem or pathway that their identifiers have in BiGG, VMH, KEGG or MetaCyc, so a group may be only a fragment of its pathway.
Gene identifiers with a prefix, such as arf:AR1Y2_3016, appear to be sequence matches in KEGG and can belong to other species.

reaction | equation | compartment | EC | gene rule | PMID
rxn31335_c: Fructose-Bisphosphate Aldolase, Putative | Glyceraldehyde3-phosphate + Glycerone-phosphate <-> D-fructose-1,6-bisphosphate | cytosol | 4.1.2.13 | arf:AR1Y2_3016 or arf:AR1Y2_2855 or hor:Hore_18020 or arf:AR1Y2_1749 or arf:AR1Y2_2502 or arf:AR1Y2_3109 or arf:AR1Y2_0224 or arf:AR1Y2_1054 or arf:AR1Y2_0961 or arf:AR1Y2_0119 or arf:AR1Y2_0370 or arf:AR1Y2_1307 or arf:AR1Y2_0487 or arf:AR1Y2_0560 or arf:AR1Y2_0757 or arf:AR1Y2_3035 or bthv:CQJ30_17465 or arf:AR1Y2_0758 or arf:AR1Y2_0592 | -
rxn34257_c: Phosphofructokinase | D-fructose-6-phosphate + ATP <-> ADP + H+ + D-fructose-1,6-bisphosphate | cytosol | 2.7.1.11 | arf:AR1Y2_2927 or arf:AR1Y2_0519 or arf:AR1Y2_1246 | -
rxn31218_c: Fructose-1,6-Bisphosphatase, Putative / D-Fructose-1,6-Bisphosphate 1-Phosphohydrolase, Putative / Fbpase, Putative | H2O + D-fructose-1,6-bisphosphate <-> Phosphate + D-fructose-6-phosphate | cytosol | 3.1.3.11 | arf:AR1Y2_2747 | -
rxn03644_c: D-Arabino-Hex-3-Ulose-6-Phosphate Isomerase | D-arabino-6-Phospho-hex-3-ulose <-> D-fructose-6-phosphate | cytosol | 5.3.1.27 | arf:AR1Y2_3085 or arf:AR1Y2_0499 or arf:AR1Y2_3234 or arf:AR1Y2_1707 or acac:EYQ97_13050 or afu:AF_1796 | -
rxn07849_c: rxn07849 | Formylmethanofuran + H2O <-> Methanofuran + Formate | cytosol | 1.2.99.5 | dth:DICTH_1969 or dfl:DFE_1350 | -
rxn33750_c: Formate dehydrogenase (NADP+) | NADP + Formate -> NADPH + CO2 | cytosol | 1.17.1.10, 1.2.1.43 | cni:Calni_1870 or dbr:Deba_1743 | -
rxn33380_c: carbon-monoxide,water:ferredoxin oxidoreductase | CO2 + 3 H+ + Reducedferredoxin <-> CO + H2O + Oxidizedferredoxin | cytosol | 1.2.7.4 | twi:Thewi_0374 | -
rxn15964_c: 5,10-methylenetetrahydromethanopterin:glycine hydroxymethyltransferase | H4MPT + L-Serine <-> 5,10-Methylenetetrahydromethanopterin + H2O + Glycine | cytosol | 2.1.2.-, 2.1.2.1 | arf:AR1Y2_1964 | -
rxn01160_c: Methylamine:L-glutamate N-methyltransferase | Methanamine + L-Glutamate <-> N-Methyl-L-glutamate + NH3 | cytosol | 2.1.1.21 | arf:AR1Y2_0043 | -
rxn16236_c: L-glutamate:coenzyme F420-0 ligase (GDP-forming) | 10-[(2S,3S,4R)-5-{[(1S)-1-carboxylatoethyl phosphonato]oxy}-2,3,4-trihydroxypentyl]-8-hydroxy- 2,4-dioxo-2H,3H,4H,10H-pyrimido[4,5-b]quinolin-3-ide + L-Glutamate + GTP -> Coenzyme F420-1 + Phosphate + GDP + H+ | cytosol | 6.3.2.31 | rxy:Rxyl_0973 | -
rxn16237_c: L-glutamate:coenzyme F420-1 ligase (GDP-forming) | Coenzyme F420-1 + L-Glutamate + GTP -> Coenzyme F420 + Phosphate + GDP + H+ | cytosol | 6.3.2.34 | rxy:Rxyl_0973 | -

Genes: arf:AR1Y2_3016, arf:AR1Y2_2855, hor:Hore_18020, arf:AR1Y2_1749, arf:AR1Y2_2502, arf:AR1Y2_3109, arf:AR1Y2_0224, arf:AR1Y2_1054, arf:AR1Y2_0961, arf:AR1Y2_0119, arf:AR1Y2_0370, arf:AR1Y2_1307, arf:AR1Y2_0487, arf:AR1Y2_0560, arf:AR1Y2_0757, arf:AR1Y2_3035, bthv:CQJ30_17465, arf:AR1Y2_0758, arf:AR1Y2_0592, arf:AR1Y2_2927, arf:AR1Y2_0519, arf:AR1Y2_1246, arf:AR1Y2_3085, arf:AR1Y2_0499, arf:AR1Y2_3234, arf:AR1Y2_1707, acac:EYQ97_13050, afu:AF_1796, dth:DICTH_1969, dfl:DFE_1350, twi:Thewi_0374, arf:AR1Y2_1964, arf:AR1Y2_0043, cni:Calni_1870, dbr:Deba_1743, rxy:Rxyl_0973, arf:AR1Y2_2747